Nucleotide metabolism > purines > extracellular ATP > adenine uptake transporter (AZG)
Acer truncatum, MapMan bin assignment (PLAZA 5.0)

Identifier: 6.1.6.5
Parent bin: Nucleotide metabolism > purines > extracellular ATP

Genes assigned to this bin (5):
Atru.chr12.154, Atru.chr1.138, Atru.chr9.1004, Atru.chr8.2377, Atru.chr12.155
